Isopentenyl diphosphate biosynthesis via DXP pathway in Nocardioides jejuensis

Class: Isoprenoid biosynthesis. Proteins placed by automatic annotation (unreviewed entries).

Sub-pathway: isopentenyl diphosphate from 1-deoxy-D-xylulose 5-phosphate
Step 1 of 6: 1-deoxy-D-xylulose-5-phosphate reductoisomerase (EC 1.1.1.267). Genes: dxr (EPD65_12505, A0A4R1BX16)
  2-C-methyl-D-erythritol 4-phosphate + NADP(+) = 1-deoxy-D-xylulose 5-phosphate + NADPH + H(+) [RHEA:13717]
Step 2 of 6: 2-C-methyl-D-erythritol 4-phosphate cytidylyltransferase (EC 2.7.7.60). Genes: ispD (EPD65_15830, A0A4R1BUS6)
  2-C-methyl-D-erythritol 4-phosphate + CTP + H(+) = 4-CDP-2-C-methyl-D-erythritol + diphosphate [RHEA:13429]
Step 3 of 6: 4-(cytidine 5'-diphospho)-2-C-methyl-D-erythritol kinase (EC 2.7.1.148). Genes: ispE (EPD65_04110, A0A4R1CGC2)
  4-CDP-2-C-methyl-D-erythritol + ATP = 4-CDP-2-C-methyl-D-erythritol 2-phosphate + ADP + H(+) [RHEA:18437]
Step 4 of 6: 2-C-methyl-D-erythritol 2,4-cyclodiphosphate synthase (EC 4.6.1.12). Genes: ispF (EPD65_03585, A0A4R1CH65)
  4-CDP-2-C-methyl-D-erythritol 2-phosphate = 2-C-methyl-D-erythritol 2,4-cyclic diphosphate + CMP [RHEA:23864]
Step 5 of 6: (E)-4-hydroxy-3-methylbut-2-enyl-diphosphate synthase (flavodoxin) (EC 1.17.7.3). Genes: ispG (EPD65_12490, A0A4R1BY41)
  (2E)-4-hydroxy-3-methylbut-2-enyl diphosphate + oxidized [flavodoxin] + H2O + 2 H(+) = 2-C-methyl-D-erythritol 2,4-cyclic diphosphate + reduced [flavodoxin] [RHEA:43604]
Step 6 of 6: 4-hydroxy-3-methylbut-2-enyl diphosphate reductase (EC 1.17.7.4). Genes: ispH (EPD65_09480, A0A4R1C1Y3)
  dimethylallyl diphosphate + 2 oxidized [2Fe-2S]-[ferredoxin] + H2O = (2E)-4-hydroxy-3-methylbut-2-enyl diphosphate + 2 reduced [2Fe-2S]-[ferredoxin] + 2 H(+) [RHEA:24825]
  isopentenyl diphosphate + 2 oxidized [2Fe-2S]-[ferredoxin] + H2O = (2E)-4-hydroxy-3-methylbut-2-enyl diphosphate + 2 reduced [2Fe-2S]-[ferredoxin] + 2 H(+) [RHEA:24488]
